Organism: Jiangella aurantiaca. Proteins placed by automatic annotation (unreviewed entries).

Sub-pathway: L-homoserine from L-aspartate
Step 1 of 3: aspartate kinase (EC 2.7.2.4). Genes: E1262_09060 (A0A4R5AGK4)
  L-aspartate + ATP = 4-phospho-L-aspartate + ADP [RHEA:23776]
Step 2 of 3: aspartate-semialdehyde dehydrogenase (EC 1.2.1.11). Genes: asd (E1262_09065, A0A4R5AG46)
  L-aspartate 4-semialdehyde + phosphate + NADP(+) = 4-phospho-L-aspartate + NADPH + H(+) [RHEA:24284]
Step 3 of 3: homoserine dehydrogenase (EC 1.1.1.3). Genes: E1262_23470 (A0A4V2YRG8)
  L-homoserine + NAD(+) = L-aspartate 4-semialdehyde + NADH + H(+) [RHEA:15757]
  L-homoserine + NADP(+) = L-aspartate 4-semialdehyde + NADPH + H(+) [RHEA:15761]

Sub-pathway: L-methionine from L-homocysteine (MetE route)
Step 1 of 1: 5-methyltetrahydropteroyltriglutamate--homocysteine S-methyltransferase (EC 2.1.1.14). Genes: metE (E1262_19975, A0A4R5A5J7)
  5-methyltetrahydropteroyltri-L-glutamate + L-homocysteine = tetrahydropteroyltri-L-glutamate + L-methionine [RHEA:21196]

Sub-pathway: L-methionine from L-homocysteine (MetH route)
Step 1 of 1: methionine synthase (EC 2.1.1.13). Genes: metH (E1262_26600, A0A4R5A032)
  (6S)-5-methyl-5,6,7,8-tetrahydrofolate + L-homocysteine = (6S)-5,6,7,8-tetrahydrofolate + L-methionine [RHEA:11172]

Pathway: L-methionine biosynthesis via de novo pathway (amino-acid biosynthesis) in Jiangella aurantiaca.
